EMBL GEMs Azotobacter chroococcum NCIMB 8003: Murein Recycling
Organism: Azotobacter chroococcum NCIMB 8003
26 reactions and 22 genes.
The model file names no subsystems; reactions are grouped by the subsystem or pathway that their identifiers have in BiGG, VMH, KEGG or MetaCyc, so a group may be only a fragment of its pathway.

1. D-alanine-D-alanine dipeptidase (ALAALAD), EC 3.4.13.22
   D-Alanyl-D-alanine + H2O -> 2 D-Alanine  (cytosol)
   Genes: WP_039802479.1

2. Murein D,D-endopeptidase (murein5px4p) (periplasm) (MDDEP3pp)
   H2O + Two disacharide linked murein units, pentapeptide crosslinked tetrapeptide (A2pm->D-ala) (middle of chain) -> Two linked disacharide pentapeptide and tetrapeptide murein units (uncrosslinked, middle of chain)  (periplasm)
   Genes: WP_039800606.1 or WP_039803189.1

3. Murein D,D-endopeptidase (murein4px4px4p) (periplasm) (MDDEP4pp)
   H2O + Three disacharide linked murein units (tetrapeptide crosslinked tetrapeptide (A2pm->D-ala) & tetrapeptide corsslinked tetrapeptide (A2pm->D-ala)) (middle of chain) -> Three disacharide linked murein units (tetrapeptide crosslinked tetrapeptide (A2pm->D-ala), one uncrosslinked tetrapaptide) (middle of chain)  (periplasm)
   Genes: WP_039800606.1 or WP_039803189.1

4. Murein lytic transglycosylase (murein4px4p4p) (periplasm) (MLTGY4pp)
   Three disacharide linked murein units (tetrapeptide crosslinked tetrapeptide (A2pm->D-ala), one uncrosslinked tetrapaptide) (middle of chain) -> N-Acetyl-D-glucosamine(anhydrous)N-Acetylmuramyl-tetrapeptide + Two disacharide linked murein units, tetrapeptide corsslinked tetrapeptide (A2pm->D-ala) (middle of chain)  (periplasm)
   Genes: WP_039802865.1 or WP_039803728.1 or WP_039803862.1 or WP_039805516.1 or WP_039805911.1 or WP_082045371.1

5. GlcNAc-anhMurNAc tetrapeptide transport in via proton symport (periplasm) (AGM4Pt2pp)
   N-Acetyl-D-glucosamine(anhydrous)N-Acetylmuramyl-tetrapeptide [periplasm] + H+ [periplasm] -> N-Acetyl-D-glucosamine(anhydrous)N-Acetylmuramyl-tetrapeptide [cytosol] + H+ [cytosol]
   Genes: WP_039805566.1

6. N-Acetyl-D-glucosamine(anhydrous)N-Acetylmuramyl-tetrapeptide amidase (AGM4PA)
   N-Acetyl-D-glucosamine(anhydrous)N-Acetylmuramyl-tetrapeptide + H2O -> L-alanine-D-glutamate-meso-2,6-diaminoheptanedioate-D-alanine + N-Acetyl-D-glucosamine(anhydrous)N-Acetylmuramic acid  (cytosol)
   Genes: WP_039805672.1

7. UDP-N-acetylmuramate:L-alanyl-gamma-D-glutamyl-meso-diaminopimelate-D-alanine ligase (UM4PL)
   L-alanine-D-glutamate-meso-2,6-diaminoheptanedioate-D-alanine + ATP + UDP-N-acetylmuramate -> ADP + H+ + Phosphate + UDP-N-acetylmuramoyl-L-alanyl-D-gamma-glutamyl-meso-2,6-diaminopimelate-D-alanine  (cytosol)
   Genes: WP_039805931.1

8. UDP-N-acetylmuramoyl-L-alanyl-D-gamma-glutamyl-meso-2,6-diaminopimelate-D-alanine L,D-carboxypeptidase (UM4PCP)
   H2O + UDP-N-acetylmuramoyl-L-alanyl-D-gamma-glutamyl-meso-2,6-diaminopimelate-D-alanine -> D-Alanine + UDP-N-acetylmuramoyl-L-alanyl-D-gamma-glutamyl-meso-2,6-diaminopimelate  (cytosol)

9. N-Acetyl-D-glucosamine(anhydrous)N-Acetylmuramyl beta -1,4-N-acetylglucosaminidase (AGMH)
   N-Acetyl-D-glucosamine(anhydrous)N-Acetylmuramic acid + H2O -> N-Acetyl-D-glucosamine + 1,6-anhydrous-N-Acetylmuramate  (cytosol)
   Genes: WP_039800645.1 or WP_039805466.1

10. N-acetylglucosamine kinase (ACGAMK), EC 2.7.1.59
   N-Acetyl-D-glucosamine + ATP -> N-Acetyl-D-glucosamine 6-phosphate + ADP + H+  (cytosol)

11. 1,6-anhydrous-N-Acetylmuramate kinase (ANHMK)
   1,6-anhydrous-N-Acetylmuramate + ATP + H2O -> N-acetylmuramate 6-phosphate + ADP + H+  (cytosol)
   Genes: WP_039801649.1

12. N-Acetyl-D-glucosamine(anhydrous)N-Acetylmuramyl-tetrapeptide beta -1,4-N-acetylglucosaminidase (AGM4PH)
   N-Acetyl-D-glucosamine(anhydrous)N-Acetylmuramyl-tetrapeptide + H2O -> N-Acetyl-D-glucosamine + 1,6-anhydrous-N-Acetylmuramyl-tetrapeptide  (cytosol)
   Genes: WP_039800645.1 or WP_039805466.1

13. Anhydrous-N-Acetylmuramyl-tetrapeptide amidase (AM4PA)
   1,6-anhydrous-N-Acetylmuramyl-tetrapeptide + H2O -> L-alanine-D-glutamate-meso-2,6-diaminoheptanedioate-D-alanine + 1,6-anhydrous-N-Acetylmuramate  (cytosol)
   Genes: WP_039805672.1

14. Murein D,D-endopeptidase (murein4px4p) (periplasm) (MDDEP1pp)
   H2O + Two disacharide linked murein units, tetrapeptide corsslinked tetrapeptide (A2pm->D-ala) (middle of chain) -> Two linked disacharide tetrapeptide murein units (uncrosslinked, middle of chain)  (periplasm)
   Genes: WP_039800606.1 or WP_039803189.1

15. Murein lytic transglycosylase (murein4p4p) (periplasm) (MLTGY1pp)
   Two linked disacharide tetrapeptide murein units (uncrosslinked, middle of chain) -> 2 N-Acetyl-D-glucosamine(anhydrous)N-Acetylmuramyl-tetrapeptide  (periplasm)
   Genes: WP_039802865.1 or WP_039803728.1 or WP_039803862.1 or WP_039805516.1 or WP_039805911.1 or WP_082045371.1

16. Murein L,D-endopeptidase (murein5px3p) (periplasm) (MLDEP2pp)
   H2O + Two disacharide linked murein units, pentapeptide corsslinked tripeptide (A2pm->A2pm) (middle of chain) -> Two linked disacharide pentapeptide and tripeptide murein units (uncrosslinked, middle of chain)  (periplasm)
   Genes: WP_039801852.1 or WP_039802477.1 or WP_039805406.1 or WP_039806581.1 or WP_039806583.1 or WP_039808219.1

17. Murein lytic transglycosylase (murein4p3p) (periplasm) (MLTGY2pp)
   Two linked disacharide tetrapeptide and tripeptide murein units (uncrosslinked, middle of chain) -> N-Acetyl-D-glucosamine(anhydrous)N-Acetylmuramyl-tripeptide + N-Acetyl-D-glucosamine(anhydrous)N-Acetylmuramyl-tetrapeptide  (periplasm)
   Genes: WP_039802865.1 or WP_039803728.1 or WP_039803862.1 or WP_039805516.1 or WP_039805911.1 or WP_082045371.1

18. N-Acetyl-D-glucosamine(anhydrous)N-Acetylmuramyl-tripeptide amidase (periplasm) (AGM3PApp)
   N-Acetyl-D-glucosamine(anhydrous)N-Acetylmuramyl-tripeptide + H2O -> L-alanine-D-glutamate-meso-2,6-diaminoheptanedioate + N-Acetyl-D-glucosamine(anhydrous)N-Acetylmuramic acid  (periplasm)
   Genes: WP_039805974.1

19. Tripeptide (LalaDgluMdap) transport via ABC system (periplasm) (3PEPTabcpp)
   ATP [cytosol] + H2O [cytosol] + L-alanine-D-glutamate-meso-2,6-diaminoheptanedioate [periplasm] -> L-alanine-D-glutamate-meso-2,6-diaminoheptanedioate [cytosol] + ADP [cytosol] + H+ [cytosol] + Phosphate [cytosol]

20. UDP-N-acetylmuramate:L-alanyl-gamma-D-glutamyl-meso-diaminopimelate ligase (UM3PL)
   L-alanine-D-glutamate-meso-2,6-diaminoheptanedioate + ATP + UDP-N-acetylmuramate -> ADP + H+ + Phosphate + UDP-N-acetylmuramoyl-L-alanyl-D-gamma-glutamyl-meso-2,6-diaminopimelate  (cytosol)
   Genes: WP_039805931.1

21. GlcNAc-anhMurNAc transport in via proton symport (periplasm) (AGMt2pp)
   N-Acetyl-D-glucosamine(anhydrous)N-Acetylmuramic acid [periplasm] + H+ [periplasm] -> N-Acetyl-D-glucosamine(anhydrous)N-Acetylmuramic acid [cytosol] + H+ [cytosol]
   Genes: WP_039805566.1

22. GlcNAc-anhMurNAc tripeptide transport in via proton symport (periplasm) (AGM3Pt2pp)
   N-Acetyl-D-glucosamine(anhydrous)N-Acetylmuramyl-tripeptide [periplasm] + H+ [periplasm] -> N-Acetyl-D-glucosamine(anhydrous)N-Acetylmuramyl-tripeptide [cytosol] + H+ [cytosol]
   Genes: WP_039805566.1

23. N-Acetyl-D-glucosamine(anhydrous)N-Acetylmuramyl-tripeptide amidase (AGM3PA)
   N-Acetyl-D-glucosamine(anhydrous)N-Acetylmuramyl-tripeptide + H2O -> L-alanine-D-glutamate-meso-2,6-diaminoheptanedioate + N-Acetyl-D-glucosamine(anhydrous)N-Acetylmuramic acid  (cytosol)
   Genes: WP_039805672.1

24. N-Acetyl-D-glucosamine(anhydrous)N-Acetylmuramyl-tripeptide beta -1,4-N-acetylglucosaminidase (AGM3PH)
   N-Acetyl-D-glucosamine(anhydrous)N-Acetylmuramyl-tripeptide + H2O -> N-Acetyl-D-glucosamine + 1,6-anhydrous-N-Acetylmuramyl-tripeptide  (cytosol)
   Genes: WP_039800645.1 or WP_039805466.1

25. Anhydrous-N-Acetylmuramyl-tripeptide amidase (AM3PA)
   1,6-anhydrous-N-Acetylmuramyl-tripeptide + H2O -> L-alanine-D-glutamate-meso-2,6-diaminoheptanedioate + 1,6-anhydrous-N-Acetylmuramate  (cytosol)
   Genes: WP_039805672.1

26. Murein lytic transglycosylase (murein3p3p) (periplasm) (MLTGY3pp)
   Two linked disacharide tripeptide murein units (uncrosslinked, middle of chain) -> 2 N-Acetyl-D-glucosamine(anhydrous)N-Acetylmuramyl-tripeptide  (periplasm)
   Genes: WP_039802865.1 or WP_039803728.1 or WP_039803862.1 or WP_039805516.1 or WP_039805911.1 or WP_082045371.1